EMBL GEMs Nevskia soli DSM 19509: Methionine Metabolism
Organism: Nevskia soli DSM 19509
16 reactions and 16 genes.
The model file names no subsystems; reactions are grouped by the subsystem or pathway that their identifiers have in BiGG, VMH, KEGG or MetaCyc, so a group may be only a fragment of its pathway.

1. Homoserine O trans acetylase (HSERTA), EC 2.3.1.31
   Acetyl-CoA + L-Homoserine <=> CoA + O Acetyl L homoserine  (cytosol)
   Genes: WP_029919331.1 and WP_029919332.1

2. O acetylhomoserine  thiol  lyase (AHSERL2), EC 2.5.1.49
   Hydrogen sulfide + O Acetyl L homoserine => Acetate + H+ + L-Homocysteine  (cytosol)

3. Adenosylhomocysteinase (AHCi), EC 3.3.1.1
   S-Adenosyl-L-homocysteine + H2O <=> Adenosine + L-Homocysteine  (cytosol)
   Genes: WP_029923384.1

4. Cystathionine beta synthase (CYSTS), EC 4.2.1.22
   L-Homocysteine + L-Serine => L-Cystathionine + H2O  (cytosol)
   Genes: WP_029920084.1

5. Cystathionine g lyase (CYSTGL), EC 4.4.1.1
   L-Cystathionine + H2O => 2-Oxobutanoate + L-Cysteine + Ammonium  (cytosol)
   Genes: WP_029921292.1

6. O-succinylhomoserine lyase (L-cysteine) (SHSL1), EC 2.5.1.48
   L-Cysteine + O-Succinyl-L-homoserine => L-Cystathionine + H+ + Succinate  (cytosol)
   Genes: WP_029919613.1 and WP_029920587.1

7. Methionine synthase (METS), EC 2.1.1.13
   5-Methyltetrahydrofolate + L-Homocysteine => H+ + L-Methionine + 5,6,7,8-Tetrahydrofolate  (cytosol)
   Genes: WP_029919728.1 or WP_029921381.1

8. Methionine adenosyltransferase (METAT), EC 2.5.1.6
   ATP + H2O + L-Methionine => S-Adenosyl-L-methionine + Phosphate + Diphosphate  (cytosol)
   Genes: WP_029923386.1

9. Cytosine 5 methyltransferase (CYTOM), EC 2.1.1.37
   S-Adenosyl-L-methionine + Cytosine <=> S-Adenosyl-L-homocysteine + H+ + 5-Methylcytosine  (cytosol)

10. Methionine oxidation (spontaneous) (METOX1s)
   Hydrogen peroxide + L-Methionine => H2O + L-Methionine Sulfoxide  (cytosol)
   Genes: none (spontaneous)

11. L-methionine-S-oxide reductase (METSOXR1), EC 1.8.4.14
   L-Methionine Sulfoxide + Reduced thioredoxin => H2O + L-Methionine + Oxidized thioredoxin  (cytosol)
   Genes: WP_029922241.1 or (WP_029919677.1 and WP_029920001.1) or (WP_029920001.1 and WP_029922536.1)

12. Methionine oxidation 2 (spontaneous) (METOX2s)
   Hydrogen peroxide + L-Methionine => H2O + L-methionine-R-sulfoxide  (cytosol)
   Genes: none (spontaneous)

13. L-methionine-R-sulfoxide reductase (METSOXR2), EC 1.8.4.14
   L-methionine-R-sulfoxide + Reduced thioredoxin => H2O + L-Methionine + Oxidized thioredoxin  (cytosol)
   Genes: WP_029920002.1 or WP_029922241.1 or (WP_029919677.1 and WP_029921015.1) or (WP_029921015.1 and WP_029922536.1)

14. METS (METS_1), EC 2.1.1.13
   5-Methyltetrahydrofolate + L-Homocysteine => L-Methionine + 5,6,7,8-Tetrahydrofolate  (cytosol)
   Genes: WP_029919728.1 or WP_029921381.1

15. Homoserine O-succinyltransferase (HSST), EC 2.3.1.46
   L-Homoserine + Succinyl-CoA => CoA + O-Succinyl-L-homoserine  (cytosol)

16. O succinylhomoserine lyase  elimination   reversible (SHSL4r), EC 4.2.99.9
   H2O + O-Succinyl-L-homoserine => 2-Oxobutanoate + H+ + Ammonium + Succinate  (cytosol)
   Genes: WP_029919613.1 and WP_029920587.1

Genes: WP_029923384.1, WP_029921292.1, WP_029920084.1, WP_029919331.1, WP_029919332.1, WP_029923386.1, WP_029919728.1, WP_029921381.1, WP_029922241.1, WP_029919677.1, WP_029920001.1, WP_029922536.1, WP_029920002.1, WP_029921015.1, WP_029919613.1, WP_029920587.1